Pathway: Tryptophan metabolism - Bacteroides hominis Tbg-22
KEGG pathway bhom00380
Organism: Bacteroides hominis Tbg-22
The steps and any description are KEGG's general ones. This genome's genes are matched to them by orthology.
Only part of this genome's gene assignments is listed here.
Class: Metabolism > Amino acid metabolism

Reactions
- 2-Oxoadipate => Glutaryl-CoA. 2-Oxoadipate + CoA + NAD+ <=> Glutaryl-CoA + CO2 + NADH + H+ (R01933, EC 1.2.1.-). Catalysed by dihydrolipoyl dehydrogenase: lpdA (OXB14_003735), lpdA (OXB14_010260).
